2-deoxy-D-ribose 1-phosphate degradation in Teichococcus deserti

Class: Carbohydrate degradation. Proteins placed by automatic annotation (unreviewed entries).

Sub-pathway: D-glyceraldehyde 3-phosphate and acetaldehyde from 2-deoxy-alpha-D-ribose 1-phosphate
Step 2 of 2: deoxyribose-phosphate aldolase (EC 4.1.2.4). Genes: deoC (BKE38_06105, A0A1V2H5F0)
  2-deoxy-D-ribose 5-phosphate = D-glyceraldehyde 3-phosphate + acetaldehyde [RHEA:12821]
